Organism: Aristophania vespae DM15PD, genome GCF_022459015.1 (Alphaproteobacteria); 10 of 11 orthologous groups of one pathway present.

- PrsA, Phosphoribosylpyrophosphate synthetase (COG0462; EC 2.7.6.1): DM15PD_RS04920 (WP_160619278.1, 313 aa)
  D-ribose 5-phosphate + ATP = 5-phospho-alpha-D-ribose 1-diphosphate + AMP + H(+)
- HisG, ATP phosphoribosyltransferase (COG0040; EC 2.4.2.17): DM15PD_RS04805 (WP_160619261.1, 223 aa)
  1-(5-phospho-beta-D-ribosyl)-ATP + diphosphate = 5-phospho-alpha-D-ribose 1-diphosphate + ATP
- HisI2, Phosphoribosyl-ATP pyrophosphohydrolase (COG0140; EC 3.6.1.31): DM15PD_RS03475 (WP_272916043.1, 109 aa)
  1-(5-phospho-beta-D-ribosyl)-ATP + H2O = 1-(5-phospho-beta-D-ribosyl)-5'-AMP + diphosphate + H(+)
- HisI1, Phosphoribosyl-AMP cyclohydrolase (COG0139; EC 3.5.4.19): DM15PD_RS01170 (WP_160618690.1, 141 aa)
  1-(5-phospho-beta-D-ribosyl)-5'-AMP + H2O = 1-(5-phospho-beta-D-ribosyl)-5-[(5-phospho-beta-D-ribosylamino)methylideneamino]imidazole-4-carboxamide
- HisA, Phosphoribosylformimino-5-aminoimidazole carboxamide ribonucleotide (ProFAR) isomerase (COG0106; EC 5.3.1.16): DM15PD_RS03465 (WP_272916042.1, 450 aa)
  1-(5-phospho-beta-D-ribosyl)-5-[(5-phospho-beta-D-ribosylamino)methylideneamino]imidazole-4-carboxamide = 5-[(5-phospho-1-deoxy-D-ribulos-1-ylimino)methylamino]-1-(5-phospho-beta-D-ribosyl)imidazole-4-carboxamide
- HisF, Imidazole glycerol-phosphate, synthase subunit (COG0107; EC 4.3.2.10): DM15PD_RS03470 (WP_160619043.1, 253 aa)
  5-[(5-phospho-1-deoxy-D-ribulos-1-ylimino)methylamino]-1-(5-phospho-beta-D-ribosyl)imidazole-4-carboxamide + L-glutamine = D-erythro-1-(imidazol-4-yl)glycerol 3-phosphate + 5-amino-1-(5-phospho-beta-D-ribosyl)imidazole-4-carboxamide + L-glutamate + H(+)
- HisH, Imidazole glycerol-phosphate synthase, glutamine amidotransferase subunit (COG0118; EC 4.3.2.10): DM15PD_RS03460 (WP_160619041.1, 215 aa)
  5-[(5-phospho-1-deoxy-D-ribulos-1-ylimino)methylamino]-1-(5-phospho-beta-D-ribosyl)imidazole-4-carboxamide + L-glutamine = D-erythro-1-(imidazol-4-yl)glycerol 3-phosphate + 5-amino-1-(5-phospho-beta-D-ribosyl)imidazole-4-carboxamide + L-glutamate + H(+)
- HisB2, Imidazole glycerol-phosphate dehydratase (COG0131; EC 4.2.1.19): DM15PD_RS03455 (WP_272916041.1, 204 aa)
  D-erythro-1-(imidazol-4-yl)glycerol 3-phosphate = 3-(imidazol-4-yl)-2-oxopropyl phosphate + H2O
- HisB1/GmhB, Histidinol phosphatase, HAD superfamily (COG0241; EC 3.1.3.15): DM15PD_RS02655 (WP_160618920.1, 166 aa)
  L-histidinol phosphate + H2O = L-histidinol + phosphate
- HisD, Histidinol dehydrogenase (COG0141; EC 1.1.1.23): DM15PD_RS04800 (WP_272915239.1, 433 aa)
  L-histidinol + 2 NAD(+) + H2O = L-histidine + 2 NADH + 3 H(+)
Not found in this genome: HIS2 (COG1387)

Pathway or system: Histidine biosynthesis.
